Pathway: Basal transcription factors - Halodesulfurarchaeum formicicum HTSR1
KEGG pathway halh03022
Organism: Halodesulfurarchaeum formicicum HTSR1 (Prokaryotes > Archaea > Methanobacteriota > Halodesulfurarchaeum)
Genes are placed on KEGG's reference pathway by orthology. The organism may not use every step.
Class: Genetic Information Processing > Transcription

## Genes
tfbB (HTSR_1139): transcription initiation factor IIB [K03124]
HTSR_1435: transcription initiation factor IIB 2 [K03124]
tfb2 (HTSR_1474): transcription initiation factor TFB [K03124]
HTSR_0091: transcription initiation factor TFB [K03124]
HTSR_0163: TATA-box binding family protein [K03120]
HTSR_1131: transcription factor TFIIE subunit alpha [K03136]
HTSR_0363: DNA repair helicase [K10843; EC 5.6.2.4]
HTSR_2051: DEAD/DEAH box helicase [K10844; EC 5.6.2.3]
